AGORA2 Blautia wexlerae ERR1022377: Urea cycle
Organism: Blautia wexlerae ERR1022377
8 reactions and 8 genes.

1. N-acetylglutamate synthase (ACGS), EC 2.3.1.1
   Acetyl-CoA + L-glutamate => N-acetyl-L-glutamate(2-) + CoA + H+  (cytosol)
   Genes: ERR1022377.contigs.RAST.CDS.1034
   MetaNetX MNXR30582

2. Acetylornithine deacetylase, reversible (ACODAr), EC 3.5.1.14, 3.5.1.16
   N(2)-acetyl-L-ornithine + H2O <=> Acetate + Ornithine  (cytosol)
   Genes: ERR1022377.contigs.RAST.CDS.1231
   MetaNetX MNXR30607

3. ornithine carbamoyltransferase (OCBT), EC 2.1.3.3
   Carbamoyl phosphate + Ornithine <=> L-citrulline + H+ + phosphate  (cytosol)
   Genes: ERR1022377.contigs.RAST.CDS.1233 or ERR1022377.contigs.RAST.CDS.2662
   MetaNetX MNXR51003

4. Ornithine Decarboxylase (ORNDC), EC 4.1.1.17
   H+ + Ornithine => CO2 + Putrescine  (cytosol)
   Genes: ERR1022377.contigs.RAST.CDS.3873
   Rhea 22967; KEGG R00670; MetaNetX MNXR102209

5. Spermidine Synthase (SPMS), EC 2.5.1.16
   S-Adenosylmethioninamine + Putrescine => 5-Methylthioadenosine + H+ + Spermidine  (cytosol)
   Genes: ERR1022377.contigs.RAST.CDS.1494
   KEGG R01920; MetaNetX MNXR95860

6. N-acetyl-g-glutamyl-phosphate reductase (AGPR), EC 1.2.1.38
   2-acetamido-5-oxopentanoate + NADP+ + phosphate <=> N-acetyl-L-gamma-glutamyl phosphate(3-) + H+ + NADPH  (cytosol)
   Genes: ERR1022377.contigs.RAST.CDS.1036
   MetaNetX MNXR571

7. Arginase (ARGN), EC 3.5.3.1
   L-arginine + H2O => Ornithine + Urea  (cytosol)
   Genes: ERR1022377.contigs.RAST.CDS.819
   Rhea 20572; KEGG R00551; MetaNetX MNXR95945

8. L-Glutamate 5-Semialdehyde Dehydratase (Spontaneous) (G5SADs)
   L-Glutamate 5-semialdehyde => 1-Pyrroline-5-carboxylate + H2O + H+  (cytosol)
   Rhea 28237; KEGG R03314; MetaNetX MNXR99897

Genes: ERR1022377.contigs.RAST.CDS.1034, ERR1022377.contigs.RAST.CDS.1231, ERR1022377.contigs.RAST.CDS.1036, ERR1022377.contigs.RAST.CDS.819, ERR1022377.contigs.RAST.CDS.1233, ERR1022377.contigs.RAST.CDS.2662, ERR1022377.contigs.RAST.CDS.3873, ERR1022377.contigs.RAST.CDS.1494